LPS lipid A biosynthesis in Telmatocola sphagniphila

Class: Bacterial outer membrane biogenesis. Proteins placed by automatic annotation (unreviewed entries).

Member: UDP-3-O-(3-hydroxymyristoyl)glucosamine N-acyltransferase (EC 2.3.1.191). Genes: lpxD (KIH39_04095, A0A8E6B7D7)
  a UDP-3-O-[(3R)-3-hydroxyacyl]-alpha-D-glucosamine + a (3R)-hydroxyacyl-[ACP] = a UDP-2-N,3-O-bis[(3R)-3-hydroxyacyl]-alpha-D-glucosamine + holo-[ACP] + H(+) [RHEA:53836]
